# Protein biosynthesis > ribosome biogenesis > large ribosomal subunit (LSU) > LSU proteome > component eL33

Organism: Chenopodium quinoa
Source: MapMan bin assignment (MapMan store resource 546)

Genes assigned to this bin (6):
- aur62012190-ra
- aur62022824-ra
- aur62024463-ra
- aur62026053-ra
- aur62039998-ra
- aur62040304-ra

Identifier: 17.1.2.1.36
Parent bin: Protein biosynthesis > ribosome biogenesis > large ribosomal subunit (LSU) > LSU proteome
